Organism: Homo sapiens
Evidence: text mining, prediction, high-throughput screens or automatic expansion of pathway diagrams; not curated as such by hand

Text-mined or predicted regulation:
PRDM14 (PR domain zinc finger protein 14) regulates transcription of [this gene product] [PAZAR, DoRothEA confidence D; PMID 20953172]
Transcription factors without a cited paper, each regulates transcription of [this gene product]: CEBPA, CTCF, E2F4, EGR1, ESR1, ETS1, FOS, FOXA1, GATA2, GATA3, HNF4A, MITF, SOX2, STAT1, TAL1, TFAP2C [PAZAR, DoRothEA confidence D]; E2F1 [ENCODE-proximal, PAZAR, DoRothEA confidence D]

Intercellular roles and location: intracellular, transmembrane

Target: GXYLT1
Identifier: Q4G148
Protein name: Glucoside xylosyltransferase 1